A KEGG organism pathway
Organism: Actomonas lomoniglobus (Prokaryotes > Bacteria > Verrucomicrobiota > Actomonas)
Derived from the reference map by orthology, which does not show that the pathway is active here.

## Interactions and regulation (reference wiring, genes placed by orthology)
* bla inhibits beta-Lactam antibiotics.
* beta-Lactam antibiotics inhibits PXH66_14325 [mrdA], PXH66_04735 [ftsI] and the complex of PXH66_00970 [acrB] group (PXH66_00970 [acrB], PXH66_03990 [acrB], PXH66_07435 [acrB], PXH66_07725 [acrB], PXH66_13315 [acrB], PXH66_13335 [acrB], PXH66_20765 [acrB]) + PXH66_00975 [acrA] group (PXH66_00975 [acrA], PXH66_03985 [acrA], PXH66_07430 [acrA], PXH66_07720 [acrA], PXH66_13310 [acrA], PXH66_20770 [acrA]) + PXH66_00915 [tolC] group (PXH66_00915 [tolC], PXH66_04655 [tolC], PXH66_06980 [tolC], PXH66_07440 [tolC], PXH66_08015 [tolC], PXH66_10275 [tolC], PXH66_13075 [tolC], PXH66_18995 [tolC], PXH66_20775 [tolC], PXH66_13320 [oprM], PXH66_15060 [oprM]).
* beta-Lactam antibiotics indirectly activates PXH66_06080 [ampG]/PXH66_19300 [ampG] and oppB group (oppB, PXH66_06730 [oppA], PXH66_11515 [oppA], PXH66_11520 [oppA], PXH66_11530 [oppA], PXH66_14795 [oppA], PXH66_15505 [oppA], PXH66_15590 [oppA], PXH66_20635 [oppA], PXH66_05880 [oppC], PXH66_05515 [oppD], PXH66_05510 [oppF]).

## Genes
* PXH66_06080: MFS transporter [K08218]
* PXH66_19300: MFS transporter [K08218]
* PXH66_06730: peptide ABC transporter substrate-binding protein [K15580]
* PXH66_11515: peptide ABC transporter substrate-binding protein [K15580]
* PXH66_11520: peptide ABC transporter substrate-binding protein [K15580]
* PXH66_11530: peptide ABC transporter substrate-binding protein [K15580]
* PXH66_14795: peptide ABC transporter substrate-binding protein [K15580]
* PXH66_15505: peptide ABC transporter substrate-binding protein [K15580]
* PXH66_15590: peptide ABC transporter substrate-binding protein [K15580]
* PXH66_20635: peptide ABC transporter substrate-binding protein [K15580]
* oppB (PXH66_05885): oligopeptide ABC transporter permease OppB [K15581]
* PXH66_05880: ABC transporter permease [K15582]
* PXH66_05515: ABC transporter ATP-binding protein [K15583]
* PXH66_05510: dipeptide ABC transporter ATP-binding protein [K10823]
* PXH66_00975: efflux RND transporter periplasmic adaptor subunit [K03585]
* PXH66_03985: efflux RND transporter periplasmic adaptor subunit [K03585]
* PXH66_07430: efflux RND transporter periplasmic adaptor subunit [K03585]
* PXH66_07720: efflux RND transporter periplasmic adaptor subunit [K03585]
* PXH66_13310: efflux RND transporter periplasmic adaptor subunit [K03585]
* PXH66_20770: efflux RND transporter periplasmic adaptor subunit [K03585]
* PXH66_00970: efflux RND transporter permease subunit [K18138]
* PXH66_03990: efflux RND transporter permease subunit [K18138]
* PXH66_07435: efflux RND transporter permease subunit [K18138]
* PXH66_07725: efflux RND transporter permease subunit [K18138]
* PXH66_13315: efflux RND transporter permease subunit [K18138]
* PXH66_13335: efflux RND transporter permease subunit [K18138]
* PXH66_20765: efflux RND transporter permease subunit [K18138]
* PXH66_13320: efflux transporter outer membrane subunit [K18139]
* PXH66_15060: efflux transporter outer membrane subunit [K18139]
* PXH66_00915: TolC family protein [K12340]
* PXH66_04655: TolC family protein [K12340]
* PXH66_06980: TolC family protein [K12340]
* PXH66_07440: TolC family protein [K12340]
* PXH66_08015: TolC family protein [K12340]
* PXH66_10275: TolC family protein [K12340]
* PXH66_13075: TolC family protein [K12340]
* PXH66_18995: TolC family protein [K12340]
* PXH66_20775: TolC family protein [K12340]
* PXH66_14325: penicillin-binding transpeptidase domain-containing protein [K05515; EC 3.4.16.4]
* PXH66_04735: penicillin-binding protein 2 [K03587; EC 3.4.16.4]
* bla (PXH66_13595): subclass B1 metallo-beta-lactamase [K17837; EC 3.5.2.6]

This pathway is beta-Lactam resistance - Actomonas lomoniglobus.
KEGG pathway slom01501
Class: Human Diseases > Drug resistance: antimicrobial

The beta-lactam antibiotics are the most widely used group of antibiotics, which exert their effect by interfering with the structural crosslinking of peptidoglycans in bacterial cell walls. Over the past decades, a rapid increase in the number of beta-lactam-resistant clinical isolates is observed. Bacterial resistance to beta-lactam antibiotics can be achieved by any of the following strategies: producing inactivating enzymes called beta-lactamases, altering the beta-lactam targets of penicillin-binding proteins (PBPs), reducing transport of beta-lactams into the periplasmic space via changes in porins, and using the mechanisms for exclusion of beta-lactams by way of efflux pumps. Resistance may result from intrinsic properties of organisms, through gene mutations, and through plasmid- and transposon-specified genes.
